D-gluconate degradation in Marchantia polymorpha subsp. ruderalis

Class: Carbohydrate acid metabolism. Proteins placed by automatic annotation (unreviewed entries).

Member: gluconokinase (EC 2.7.1.12). Genes: AXG93_942s1150 (A0A176WDM6)
  D-gluconate + ATP = 6-phospho-D-gluconate + ADP + H(+) [RHEA:19433]
